Purine salvage in Methanomassiliicoccaceae archaeon DOK

Genome GCA_009911715.1 (Thermoplasmatota); 2 of 5 orthologous groups present.

- XapA, Purine nucleoside phosphorylase (COG0005; EC 2.4.2.1): JS82_06630 (QHK17797.1, 258 aa)
  (1) a purine D-ribonucleoside + phosphate = a purine nucleobase + alpha-D-ribose 1-phosphate. (2) a purine 2'-deoxy-D-ribonucleoside + phosphate = a purine nucleobase + 2-deoxy-alpha-D-ribose 1-phosphate
- Apt, Adenine/guanine phosphoribosyltransferases (COG0503; EC 2.4.2.7): JS82_01030 (QHK16796.1, 174 aa), JS82_07855 (QHK18025.1, 187 aa)
  AMP + diphosphate = 5-phospho-alpha-D-ribose 1-diphosphate + adenine
Not found in this genome: DeoD (COG0813), HptA (COG0634), Hpt1 (COG2236)
